Tetrahydrofolate biosynthesis in Agromyces luteolus

Class: Cofactor biosynthesis. Proteins placed by automatic annotation (unreviewed entries).

Sub-pathway: 2-amino-4-hydroxy-6-hydroxymethyl-7,8-dihydropteridine diphosphate from 7,8-dihydroneopterin triphosphate
Step 3 of 4: dihydroneopterin aldolase (EC 4.1.2.25). Genes: folB (GLX25_11325, A0A7C9HIB4)
  7,8-dihydroneopterin = 6-hydroxymethyl-7,8-dihydropterin + glycolaldehyde [RHEA:10540]
Step 4 of 4: 2-amino-4-hydroxy-6-hydroxymethyldihydropteridine diphosphokinase (EC 2.7.6.3). Genes: folK (GLX25_11320, A0A7C9HUT8)
  6-hydroxymethyl-7,8-dihydropterin + ATP = (7,8-dihydropterin-6-yl)methyl diphosphate + AMP + H(+) [RHEA:11412]

Sub-pathway: 5,6,7,8-tetrahydrofolate from 7,8-dihydrofolate
Step 1 of 1: dihydrofolate reductase (EC 1.5.1.3). Genes: GLX25_05780 (A0A7C9HGU5)
  (6S)-5,6,7,8-tetrahydrofolate + NADP(+) = 7,8-dihydrofolate + NADPH + H(+) [RHEA:15009]
